Organism: Rhodamnia argentea. Proteins placed by automatic annotation (unreviewed entries).

Member: 3-demethylubiquinol 3-O-methyltransferase (EC 2.1.1.64); polyprenyldihydroxybenzoate methyltransferase (EC 2.1.1.114). Genes: LOC115755432 (A0A8B8QU19), LOC115755390 (A0A8B8QWB6)
  a 3-demethylubiquinol + S-adenosyl-L-methionine = a ubiquinol + S-adenosyl-L-homocysteine + H(+) [RHEA:44380]
  a 3-demethylubiquinone + S-adenosyl-L-methionine = a ubiquinone + S-adenosyl-L-homocysteine [RHEA:81215]
  a 3,4-dihydroxy-5-(all-trans-polyprenyl)benzoate + S-adenosyl-L-methionine = a 4-hydroxy-3-methoxy-5-(all-trans-polyprenyl)benzoate + S-adenosyl-L-homocysteine + H(+) [RHEA:44452]
Member: 4-hydroxybenzoate polyprenyltransferase (EC 2.5.1.39). Genes: LOC115750655 (A0A8B8QA82)
  an all-trans-polyprenyl diphosphate + 4-hydroxybenzoate = a 4-hydroxy-3-(all-trans-polyprenyl)benzoate + diphosphate [RHEA:44504]
Member: 4-hydroxy-3-methoxy-5-polyprenylbenzoate decarboxylase (EC 4.1.1.130). Genes: LOC115755919 (A0A8B8QYJ5)
  a 4-hydroxy-3-methoxy-5-(all-trans-polyprenyl)benzoate + H(+) = a 2-methoxy-6-(all-trans-polyprenyl)phenol + CO2 [RHEA:81179]
Member: 2-methoxy-6-polyprenylphenol 4-hydroxylase (EC 1.14.15.46); 4-hydroxy-3-polyprenylbenzoate 5-hydroxylase (EC 1.14.15.45). Genes: LOC115743325 (A0A8B8PGI7)
  a 2-methoxy-6-(all-trans-polyprenyl)phenol + 2 reduced [2Fe-2S]-[ferredoxin] + O2 + 2 H(+) = a 2-methoxy-6-(all-trans-polyprenyl)benzene-1,4-diol + 2 oxidized [2Fe-2S]-[ferredoxin] + H2O [RHEA:81183]
  a 4-hydroxy-3-(all-trans-polyprenyl)benzoate + 2 reduced [2Fe-2S]-[ferredoxin] + O2 + 2 H(+) = a 3,4-dihydroxy-5-(all-trans-polyprenyl)benzoate + 2 oxidized [2Fe-2S]-[ferredoxin] + H2O [RHEA:81195]
Other members. Genes: LOC115741102 (A0A8B8P9P7)

Pathway: ubiquinone biosynthesis (cofactor biosynthesis) in Rhodamnia argentea.
